Amino acid metabolism > degradation > aromatic amino acid > tyrosine > maleylacetoacetate isomerase
Acer truncatum, MapMan bin assignment (PLAZA 5.0)

Identifier: 4.2.8.4.3
Parent bin: Amino acid metabolism > degradation > aromatic amino acid > tyrosine

Genes assigned to this bin (3):
- Atru.chr5.308
- Atru.chr6.1245
- Atru.chr6.44
